# External stimuli response > pathogen > effector-triggered immunity (ETI) network > R-type immune receptor (ZAR1)

Organism: Beta vulgaris subsp. vulgaris
Source: MapMan bin assignment (MapMan store resource 534)

Genes assigned to this bin (1):
- bv9_203570_geqf

Identifier: 26.9.2.9
Parent bin: External stimuli response > pathogen > effector-triggered immunity (ETI) network
